Organism: Martinezella hainanensis. Proteins placed by automatic annotation (unreviewed entries).

Sub-pathway: FAD from FMN
Step 1 of 1: FAD synthase (EC 2.7.7.2); riboflavin kinase (EC 2.7.1.26). Genes: GA0061100_109165 (A0A1C3VZ97)
  FMN + ATP + H(+) = FAD + diphosphate [RHEA:17237]
  riboflavin + ATP = FMN + ADP + H(+) [RHEA:14357]

Pathway: FAD biosynthesis (cofactor biosynthesis) in Martinezella hainanensis.
